# Pyruvate metabolism - Nitratiruptor sp. SB155-2
KEGG pathway nis00620
Organism: Nitratiruptor sp. SB155-2 (Prokaryotes > Bacteria > Campylobacterota > Nitratiruptor)
Derived from the reference map by orthology, which does not show that the pathway is active here.
Class: Metabolism > Carbohydrate metabolism

Pyruvate oxidation, pyruvate => acetyl-CoA (module M00307, complete in this genome):
Step 1: Pyruvate + Thiamin diphosphate => 2-(alpha-Hydroxyethyl)thiamine diphosphate. Pyruvate + Thiamin diphosphate <=> 2-(alpha-Hydroxyethyl)thiamine diphosphate + CO2 (R00014, EC 1.2.4.1). Catalysed by pyruvate dehydrogenase E1 component subunit alpha: NIS_0934; pyruvate dehydrogenase E1 component subunit beta: NIS_0933.
Step 2: 2-(alpha-Hydroxyethyl)thiamine diphosphate + Enzyme N6-(lipoyl)lysine <=> [Dihydrolipoyllysine-residue acetyltransferase] S-acetyldihydrolipoyllysine + Thiamin diphosphate (R03270, EC 1.2.4.1). Catalysed by pyruvate dehydrogenase E1 component subunit alpha: NIS_0934; pyruvate dehydrogenase E1 component subunit beta: NIS_0933.
Step 3: [Dihydrolipoyllysine-residue acetyltransferase] S-acetyldihydrolipoyllysine <=> Acetyl-CoA + Enzyme N6-(dihydrolipoyl)lysine. Acetyl-CoA + Enzyme N6-(dihydrolipoyl)lysine <=> CoA + [Dihydrolipoyllysine-residue acetyltransferase] S-acetyldihydrolipoyllysine (R02569, EC 2.3.1.12). Catalysed by pyruvate dehydrogenase E2 component (dihydrolipoyllysine-residue acetyltransferase): NIS_0932.
  Alternative to steps 1-3: Pyruvate => Acetyl-CoA. Pyruvate + CoA + NAD+ <=> Acetyl-CoA + CO2 + NADH + H+ (R00209, EC 1.2.1.104). Catalysed by pyruvate dehydrogenase E1 component subunit alpha: NIS_0934; pyruvate dehydrogenase E1 component subunit beta: NIS_0933; dihydrolipoyl dehydrogenase: NIS_0931; pyruvate dehydrogenase E2 component (dihydrolipoyllysine-residue acetyltransferase): NIS_0932. Alternatively: 2 Reduced ferredoxin + Acetyl-CoA + CO2 + 2 H+ <=> 2 Oxidized ferredoxin + Pyruvate + CoA (R01196, EC 1.2.7.1, 1.2.7.11). Catalysed by pyruvate ferredoxin oxidoreductase alpha subunit: NIS_1603; pyruvate ferredoxin oxidoreductase beta subunit: NIS_1602; pyruvate ferredoxin oxidoreductase delta subunit: NIS_1604; pyruvate ferredoxin oxidoreductase gamma subunit: NIS_1605; 2-oxoglutarate/2-oxoacid ferredoxin oxidoreductase subunit alpha: NIS_0842; 2-oxoglutarate/2-oxoacid ferredoxin oxidoreductase subunit beta: NIS_0843. Alternatively: Pyruvate + CoA + Oxidized flavodoxin <=> Acetyl-CoA + CO2 + Reduced flavodoxin (R10866, EC 1.2.8.1). Catalysed by pyruvate synthase (flavodoxin) subunit B: NIS_1602; pyruvate synthase (flavodoxin) subunit C: NIS_1605; pyruvate synthase (flavodoxin) subunit D: NIS_1604.
Step 4: Enzyme N6-(dihydrolipoyl)lysine <=> Enzyme N6-(lipoyl)lysine. Enzyme N6-(dihydrolipoyl)lysine + NAD+ <=> Enzyme N6-(lipoyl)lysine + NADH + H+ (R07618, EC 1.8.1.4). Catalysed by dihydrolipoyl dehydrogenase: NIS_0931.

Further reactions:
  (S)-Malate <=> Pyruvate + CO2. (S)-Malate + NADP+ <=> Pyruvate + CO2 + NADPH + H+ (R00216, EC 1.1.1.40). Catalysed by malate dehydrogenase (oxaloacetate-decarboxylating)(NADP+): NIS_1640.
  Oxaloacetate <=> (S)-Malate. (S)-Malate + NAD+ <=> Oxaloacetate + NADH + H+ (R00342, EC 1.1.1.37). Catalysed by malate dehydrogenase: mdh (NIS_0835).
  Pyruvate <=> Phosphoenolpyruvate. ATP + Pyruvate + H2O <=> AMP + Phosphoenolpyruvate + Orthophosphate (R00199, EC 2.7.9.2). Catalysed by pyruvate, water dikinase: ppsA (NIS_0923).
  Phosphoenolpyruvate => Pyruvate. ATP + Pyruvate <=> ADP + Phosphoenolpyruvate (R00200, EC 2.7.1.40). Catalysed by pyruvate kinase: NIS_1773.
  Acetate <=> Acetyl-CoA. ATP + Acetate + CoA <=> ADP + Acetyl-CoA + Orthophosphate (R00229, EC 6.2.1.13). Catalysed by acetate---CoA ligase (ADP-forming): NIS_0924.
  Acetate <=> Acetyl adenylate. ATP + Acetate <=> Diphosphate + Acetyl adenylate (R00316, EC 6.2.1.1). Catalysed by acetyl-CoA synthetase: acs (NIS_0521).
  Acetyl adenylate <=> Acetyl-CoA. Acetyl adenylate + CoA <=> AMP + Acetyl-CoA (R00236, EC 6.2.1.1). Catalysed by acetyl-CoA synthetase: acs.
  Pyruvate => Oxaloacetate. ATP + Pyruvate + HCO3- <=> ADP + Orthophosphate + Oxaloacetate (R00344, EC 6.4.1.1). Catalysed by pyruvate carboxylase subunit B: NIS_1303.
  Acetyl-CoA => Malonyl-CoA. ATP + Acetyl-CoA + HCO3- <=> ADP + Orthophosphate + Malonyl-CoA (R00742, EC 6.4.1.2). Catalysed by acetyl-CoA carboxylase, biotin carboxylase subunit: accC (NIS_1644); acetyl-CoA carboxylase carboxyl transferase subunit alpha: accA (NIS_0316); acetyl-CoA carboxylase carboxyl transferase subunit beta: accD (NIS_1198); acetyl-CoA carboxylase biotin carboxyl carrier protein: accB (NIS_1645).
  Acetyl-CoA => alpha-Isopropylmalate. alpha-Isopropylmalate + CoA <=> Acetyl-CoA + 3-Methyl-2-oxobutanoic acid + H2O (R01213, EC 2.3.3.13). Catalysed by 2-isopropylmalate synthase: leuA (NIS_1407).
  Oxaloacetate <=> Phosphoenolpyruvate. ATP + Oxaloacetate <=> ADP + Phosphoenolpyruvate + CO2 (R00341, EC 4.1.1.49). Catalysed by phosphoenolpyruvate carboxykinase (ATP): pckA (NIS_0043).
  Phosphoenolpyruvate => Pyruvate. Nucleoside triphosphate + Pyruvate <=> NDP + Phosphoenolpyruvate (R02320, EC 2.7.1.40). Catalysed by pyruvate kinase: NIS_1773.
  Oxaloacetate => Pyruvate. Oxaloacetate + 2 Sodium cation <=> Pyruvate + CO2 + 2 Sodium cation (R12212, EC 7.2.4.2). Catalysed by oxaloacetate decarboxylase (Na+ extruding) subunit gamma: NIS_1304; carboxybiotin decarboxylase: NIS_1302.
  (S)-Malate <=> Fumarate. (S)-Malate <=> Fumarate + H2O (R01082, EC 4.2.1.2). Catalysed by fumarate hydratase subunit alpha: NIS_0836; fumarate hydratase subunit beta: NIS_0837.
  (R)-S-Lactoylglutathione => (R)-Lactate. (R)-S-Lactoylglutathione + H2O <=> Glutathione + (R)-Lactate (R01736, EC 3.1.2.6). Catalysed by hydroxyacylglutathione hydrolase: NIS_1046.

Compounds on the reference map, across all species:
Pyruvate; Acetyl-CoA; Acetate; Oxaloacetate; Succinate; Formate; Thiamin diphosphate; Phosphoenolpyruvate; Malonyl-CoA; Acetaldehyde; Fumarate; (S)-Malate; (S)-Lactate; Acetyl phosphate; (R)-Lactate; Acetoacetyl-CoA; (S)-Lactaldehyde; Ethanol; Methylglyoxal; (R)-Lactaldehyde; (R)-2-Hydroxybutane-1,2,4-tricarboxylate; (R)-2-Ethylmalate; alpha-Isopropylmalate; Acetylenedicarboxylate; (R)-S-Lactoylglutathione; 2-Hydroxyethylenedicarboxylate; 2-(alpha-Hydroxyethyl)thiamine diphosphate; Acetyl adenylate; 2-Propylmalate; Enzyme N6-(lipoyl)lysine; Enzyme N6-(dihydrolipoyl)lysine; [Dihydrolipoyllysine-residue acetyltransferase] S-acetyldihydrolipoyllysine

Modules complete in this genome:
  Pyruvate oxidation, pyruvate => acetyl-CoA (M00307)

Related pathways:
  Glycolysis / Gluconeogenesis; Citrate cycle (TCA cycle); Fatty acid biosynthesis; Alanine, aspartate and glutamate metabolism; Glycine, serine and threonine metabolism; Valine, leucine and isoleucine biosynthesis; Lysine biosynthesis; Glyoxylate and dicarboxylate metabolism; Propanoate metabolism; Butanoate metabolism; Nicotinate and nicotinamide metabolism
